A KEGG organism pathway
Organism: Globicephala melas (long-finned pilot whale) (Eukaryotes > Animals > Mammals > Artiodactyla)
Derived from the reference map by orthology, which does not show that the pathway is active here.

[Genes]
SKP1 (115860126): (RefSeq) S-phase kinase-associated protein 1 [K03094]
CSNK2B (115849448): casein kinase II subunit beta [K03115]
MAX (115852403): Max protein [K04453]
CREBBP (115848108): E1A/CREB-binding protein [K04498; EC 2.3.1.48]
EP300 (115852753): E1A/CREB-binding protein [K04498; EC 2.3.1.48]
TFDP1 (115853321): transcription factor Dp-1 [K04683]
HDAC1 (115860788): histone deacetylase 1/2 [K06067; EC 3.5.1.98]
HDAC2 (115866906): histone deacetylase 1/2 [K06067; EC 3.5.1.98]
UBE2D1 (115845789): ubiquitin-conjugating enzyme E2 D [K06689; EC 2.3.2.23]
UBE2D3 (115846411): ubiquitin-conjugating enzyme E2 D [K06689; EC 2.3.2.23]
UBE2D2 (115860054): ubiquitin-conjugating enzyme E2 D [K06689; EC 2.3.2.23]
115860980: ubiquitin-conjugating enzyme E2 D [K06689; EC 2.3.2.23]
YY1 (115867238): transcription factor YY [K09201]
E2F6 (115846123): transcription factor E2F6 [K09390]
FOXK2 (115845402): forkhead box protein K [K09404]
FOXK1 (115847109): forkhead box protein K [K09404]
OGT (115849494): protein O-GlcNAc transferase [K09667; EC 2.4.1.255]
KDM2A (115840468): F-box and leucine-rich repeat protein 10/11 [K10276; EC 1.14.11.27]
KDM2B (115855252): F-box and leucine-rich repeat protein 10/11 [K10276; EC 1.14.11.27]
RING1 (115860840): E3 ubiquitin-protein ligase RNF1/2 [K10695; EC 2.3.2.27]
RNF2 (115861855): E3 ubiquitin-protein ligase RNF1/2 [K10695; EC 2.3.2.27]
RBBP4 (115860722): histone-binding protein RBBP4 [K10752]
EZH2 (115851814): [histone H3]-lysine27 N-trimethyltransferase EZH2 [K11430; EC 2.1.1.356]
CBX4 (115842704): E3 SUMO-protein ligase CBX4 [K11452; EC 2.3.2.-]
CBX7 (115852785): chromobox protein 7 [K11454]
CBX8 (115842703): chromobox protein 8 [K11455]
BMI1 (115842291): polycomb group RING finger protein 4 [K11459]
SCMH1 (115859020): polycomb protein SCMH1 [K11461]
EED (115841700): polycomb protein EED [K11462]
SUZ12 (115856091): polycomb protein SUZ12 [K11463]
SCML1 (115847913): sex comb on midleg-like protein 1 [K11464]
115845629: sex comb on midleg-like protein 2 [K11465]
SCML2 (115845660): sex comb on midleg-like protein 2 [K11465]
PHF1 (115860827): PHD finger protein 1 [K11467]
YAF2 (115841433): YY1-associated factor 2 [K11468]
RYBP (115859092): RING1 and YY1-binding protein [K11469]
PCGF6 (115857964): polycomb group RING finger protein 6 [K11470]
ASXL1 (115839344): additional sex combs-like protein [K11471]
ASXL2 (115854246): additional sex combs-like protein [K11471]
ASXL3 (115863633): additional sex combs-like protein [K11471]
JARID2 (115866125): protein Jumonji [K11478]
115839719: aurora kinase B [K11479; EC 2.7.11.1]
AURKB (115855850): aurora kinase B [K11479; EC 2.7.11.1]
MTF2 (115859588): metal regulatory transcription factor 2 [K11485]
PHF19 (115854526): PHD finger protein 19 [K11486]
PCGF3 (115850205): polycomb group RING finger protein 3 [K11488]
PCGF5 (115857775): polycomb group RING finger protein 5 [K11489]
CBX3 (115853750): chromobox protein 3 [K11586]
RBBP7 (115847922): histone-binding protein RBBP7 [K11659]
DCAF7 (115845462): DDB1- and CUL4-associated factor 7 [K11805]
USP7 (115867634): ubiquitin carboxyl-terminal hydrolase 7 [K11838; EC 3.4.19.12]
USP16 (115865887): ubiquitin carboxyl-terminal hydrolase 16/45 [K11844; EC 3.4.19.12]
USP45 (115867002): ubiquitin carboxyl-terminal hydrolase 16/45 [K11844; EC 3.4.19.12]
TEX10 (115838696): pre-rRNA-processing protein IPI1 [K14827]
WDR5 (115842938): COMPASS component SWD3 [K14963]
WDR5B (115854227): COMPASS component SWD3 [K14963]
HCFC1 (115849321): host cell factor 1 [K14966]
EZH1 (115843727): [histone H3]-lysine27 N-trimethyltransferase EZH1 [K17451; EC 2.1.1.356]
AEBP2 (115844415): zinc finger protein AEBP2 [K17452]
AUTS2 (115861279): autism susceptibility gene 2 protein [K23214]
BCOR (115841172): bcl-6 corepressor [K23215]
MBD5 (115849178): methyl-CpG-binding domain protein 5 [K23219]
MGA (115845251): MAX gene-associated protein [K23399]
FBRSL1 (115855133): fibrosin-1-like protein [K26254]
EPOP (115843662): elongin BC and Polycomb repressive complex 2-associated protein [K26259]
LCOR (115857833): ligand-dependent corepressor [K26260]
MBD6 (115858556): methyl-CpG-binding domain protein 6 [K26585]

The pathway described above: Polycomb repressive complex - Globicephala melas (long-finned pilot whale)
KEGG pathway gmf03083
Class: Genetic Information Processing > Chromosome
